Fatty acid biosynthesis - Schaalia turicensis
KEGG pathway stuc00061
Organism: Schaalia turicensis (Prokaryotes > Bacteria > Actinomycetota > Schaalia)
Projected from a reference pathway through KEGG orthologs, so not all of it need apply to this organism.
Class: Metabolism > Lipid metabolism

Reactions
- Hexadecanoic acid => Palmitoyl-CoA. ATP + Hexadecanoic acid + CoA <=> AMP + Palmitoyl-CoA + Diphosphate (R01280, EC 6.2.1.3). Catalysed by long-chain-fatty-acid---CoA ligase: G5S47_02715, G5S47_03945, G5S47_03950, G5S47_05165.
- Long-chain fatty acid => Long-chain acyl-CoA. ATP + Long-chain fatty acid + CoA <=> AMP + Diphosphate + Long-chain acyl-CoA (R00390, EC 6.2.1.3). Catalysed by long-chain-fatty-acid---CoA ligase: G5S47_02715, G5S47_03945, G5S47_03950, G5S47_05165.

Modules complete in this genome
- beta-Oxidation, acyl-CoA synthesis (M00086)
